Organism: Oryza sativa Kitaake
Source: MapMan bin assignment (PLAZA 5.0)

Genes assigned to this bin (3):
- OsKitaake01g107100
- OsKitaake03g114900
- OsKitaake08g041200

MapMan bin: RNA biosynthesis > transcriptional regulation > transcriptional repression > transcriptional co-repressor (TPL/TPR)
Identifier: 15.5.51.1
Parent bin: RNA biosynthesis > transcriptional regulation > transcriptional repression
